Organism: Trochodendron aralioides
Source: MapMan bin assignment (PLAZA 5.0)

Genes assigned to this bin (12):
TAR381G1628, TAR626G1631, TAR623G0365, TAR627G0741, TAR636G0023, TAR633G0187, TAR685G0003, TAR636G2039, TAR629G2384, TAR371G1272, TAR633G1816, TAR371G0268

MapMan bin: Protein modification > phosphorylation > TKL protein kinase superfamily > protein kinase (LRR-I)
Identifier: 18.4.1.1
Parent bin: Protein modification > phosphorylation > TKL protein kinase superfamily
